L-histidine biosynthesis in Muriicola jejuensis

Class: Amino-acid biosynthesis. Proteins placed by automatic annotation (unreviewed entries).

Sub-pathway: L-histidine from 5-phospho-alpha-D-ribose 1-diphosphate
Step 1 of 9: ATP phosphoribosyltransferase (EC 2.4.2.17). Genes: hisG (GWK09_11920, A0A6P0UFK3)
  1-(5-phospho-beta-D-ribosyl)-ATP + diphosphate = 5-phospho-alpha-D-ribose 1-diphosphate + ATP [RHEA:18473]
Step 3 of 9: phosphoribosyl-AMP cyclohydrolase (EC 3.5.4.19); phosphoribosyl-ATP diphosphatase (EC 3.6.1.31). Genes: hisI (GWK09_11960, A0A6P0UHF1)
  1-(5-phospho-beta-D-ribosyl)-5'-AMP + H2O = 1-(5-phospho-beta-D-ribosyl)-5-[(5-phospho-beta-D-ribosylamino)methylideneamino]imidazole-4-carboxamide [RHEA:20049]
  1-(5-phospho-beta-D-ribosyl)-ATP + H2O = 1-(5-phospho-beta-D-ribosyl)-5'-AMP + diphosphate + H(+) [RHEA:22828]
Step 4 of 9: 1-(5-phosphoribosyl)-5-[(5-phosphoribosylamino)methylideneamino]imidazole-4-carboxamide isomerase (EC 5.3.1.16). Genes: hisA (GWK09_11945, A0A6P0UDA1)
  1-(5-phospho-beta-D-ribosyl)-5-[(5-phospho-beta-D-ribosylamino)methylideneamino]imidazole-4-carboxamide = 5-[(5-phospho-1-deoxy-D-ribulos-1-ylimino)methylamino]-1-(5-phospho-beta-D-ribosyl)imidazole-4-carboxamide [RHEA:15469]
Step 5 of 9: imidazole glycerol-phosphate synthase (EC 4.3.2.10). Genes: hisF (GWK09_11955, A0A6P0UDZ4)
  5-[(5-phospho-1-deoxy-D-ribulos-1-ylimino)methylamino]-1-(5-phospho-beta-D-ribosyl)imidazole-4-carboxamide + L-glutamine = D-erythro-1-(imidazol-4-yl)glycerol 3-phosphate + 5-amino-1-(5-phospho-beta-D-ribosyl)imidazole-4-carboxamide + L-glutamate + H(+) [RHEA:24793]
Step 5 of 9: imidazole glycerol-phosphate synthase (EC 4.3.2.10); glutaminase (EC 3.5.1.2). Genes: hisH (GWK09_11940, A0A6P0UDA4)
  5-[(5-phospho-1-deoxy-D-ribulos-1-ylimino)methylamino]-1-(5-phospho-beta-D-ribosyl)imidazole-4-carboxamide + L-glutamine = D-erythro-1-(imidazol-4-yl)glycerol 3-phosphate + 5-amino-1-(5-phospho-beta-D-ribosyl)imidazole-4-carboxamide + L-glutamate + H(+) [RHEA:24793]
  L-glutamine + H2O = L-glutamate + NH4(+) [RHEA:15889]
Step 6 of 9: imidazoleglycerol-phosphate dehydratase (EC 4.2.1.19); histidinol-phosphatase (EC 3.1.3.15). Genes: hisB (GWK09_11935, A0A6P0UJJ3)
  D-erythro-1-(imidazol-4-yl)glycerol 3-phosphate = 3-(imidazol-4-yl)-2-oxopropyl phosphate + H2O [RHEA:11040]
  L-histidinol phosphate + H2O = L-histidinol + phosphate [RHEA:14465]
Step 7 of 9: histidinol-phosphate transaminase (EC 2.6.1.9). Genes: hisC (GWK09_11930, A0A6P0UF36)
  L-histidinol phosphate + 2-oxoglutarate = 3-(imidazol-4-yl)-2-oxopropyl phosphate + L-glutamate [RHEA:23744]
Step 9 of 9: histidinol dehydrogenase (EC 1.1.1.23). Genes: hisD (GWK09_11925, A0A6P0UD80)
  L-histidinol + 2 NAD(+) + H2O = L-histidine + 2 NADH + 3 H(+) [RHEA:20641]
